# RrC9211_p2 targets (part 1 of 2)

Organism: Raphanus raphanistrum
Source: PlantRegMap
Method: promoter scan with the factor's binding motif, no further support

Genes with the motif in their promoter (3490):
RrC10022_p1 RrC10031_p1 RrC10032_p1 RrC1003_p4 RrC10042_p1 RrC10043_p1 RrC10055_p1 RrC1006_p5 RrC10070_p2 RrC10079_p3 RrC10079_p4 RrC10089_p2 RrC1008_p5 RrC10096_p2 RrC100_p3 RrC10115_p2 RrC10124_p1 RrC10137_p2 RrC10141_p2 RrC10151_p2 RrC10164_p2 RrC1016_p4 RrC10191_p1 RrC10200_p2 RrC1020_p1
RrC1020_p3 RrC10211_p2 RrC10219_p1 RrC10228_p1 RrC10268_p2 RrC1026_p2 RrC10275_p3 RrC10277_p1 RrC10293_p2 RrC10296_p1 RrC1029_p1 RrC10309_p1 RrC10317_p3 RrC1031_p3 RrC10322_p1 RrC10323_p1 RrC10324_p1 RrC1033_p6 RrC1034_p5 RrC10366_p2 RrC1036_p2 RrC1036_p5 RrC10371_p3 RrC1038_p3 RrC10390_p1
RrC10399_p2 RrC10407_p1 RrC1040_p2 RrC10412_p1 RrC10414_p1 RrC1041_p3 RrC10427_p2 RrC10445_p1 RrC10453_p1 RrC1045_p2 RrC1045_p3 RrC1046_p5 RrC10474_p1 RrC10475_p2 RrC10488_p2 RrC10492_p2 RrC10494_p1 RrC10496_p2 RrC1049_p2 RrC104_p4 RrC104_p5 RrC10501_p3 RrC10502_p1 RrC10513_p3 RrC10518_p1
RrC1051_p6 RrC1052_p4 RrC10532_p2 RrC10533_p1 RrC10537_p1 RrC1054_p3 RrC10550_p1 RrC10560_p1 RrC1056_p3 RrC10584_p1 RrC105_p1 RrC105_p8 RrC10601_p1 RrC10603_p1 RrC10604_p1 RrC10608_p1 RrC10615_p1 RrC10616_p1 RrC10617_p2 RrC1061_p1 RrC1061_p2 RrC1061_p4 RrC1062_p5 RrC10631_p1 RrC10632_p1
RrC1064_p2 RrC10651_p1 RrC10657_p1 RrC10665_p1 RrC1066_p4 RrC10672_p1 RrC1067_p10 RrC10706_p1 RrC10716_p1 RrC10723_p1 RrC1072_p2 RrC10757_p1 RrC10762_p1 RrC10764_p1 RrC10785_p1 RrC1078_p8 RrC107_p3 RrC10808_p1 RrC1080_p1 RrC10812_p1 RrC10813_p1 RrC10817_p1 RrC10817_p2 RrC10828_p1 RrC10831_p1
RrC10839_p4 RrC10843_p1 RrC1084_p6 RrC10864_p1 RrC1086_p1 RrC10870_p1 RrC1088_p1 RrC10896_p1 RrC10896_p3 RrC10906_p1 RrC1090_p4 RrC10918_p1 RrC1091_p1 RrC10922_p2 RrC10946_p2 RrC1094_p2 RrC1095_p5 RrC10962_p1 RrC10975_p1 RrC10976_p2 RrC1097_p2 RrC1097_p3 RrC1099_p3 RrC1099_p4 RrC109_p12
RrC10_p10 RrC10_p12 RrC10_p13 RrC10_p9 RrC1100_p3 RrC11014_p1 RrC1101_p2 RrC1103_p2 RrC1103_p3 RrC1103_p4 RrC11043_p2 RrC1106_p8 RrC1109_p2 RrC110_p13 RrC110_p14 RrC110_p7 RrC1110_p4 RrC1110_p8 RrC11113_p1 RrC11119_p1 RrC1111_p7 RrC11120_p2 RrC11127_p2 RrC1112_p3 RrC11134_p2
RrC11137_p1 RrC1113_p6 RrC11145_p2 RrC11152_p1 RrC11153_p1 RrC11157_p1 RrC1115_p3 RrC1116_p1 RrC11174_p1 RrC11212_p1 RrC11223_p1 RrC11229_p1 RrC11245_p2 RrC11246_p1 RrC1124_p1 RrC11259_p2 RrC1125_p3 RrC11267_p1 RrC1126_p3 RrC11273_p1 RrC1127_p3 RrC1127_p4 RrC1127_p6 RrC11286_p1 RrC11290_p1
RrC1129_p4 RrC112_p5 RrC11301_p1 RrC11320_p4 RrC1132_p2 RrC1132_p3 RrC11332_p2 RrC11336_p1 RrC11341_p1 RrC11345_p1 RrC11355_p2 RrC11361_p1 RrC11363_p2 RrC11367_p1 RrC1137_p3 RrC11381_p1 RrC11382_p2 RrC1139_p1 RrC1139_p2 RrC11405_p1 RrC11410_p2 RrC11418_p1 RrC11421_p1 RrC11454_p1 RrC1147_p4
RrC1148_p6 RrC11497_p2 RrC114_p1 RrC114_p3 RrC11505_p3 RrC11509_p1 RrC1150_p3 RrC11511_p1 RrC1151_p6 RrC11549_p2 RrC11563_p2 RrC11567_p1 RrC11568_p1 RrC11574_p1 RrC11577_p1 RrC11590_p2 RrC11601_p1 RrC1161_p4 RrC1161_p6 RrC11635_p1 RrC1163_p4 RrC11645_p1 RrC1164_p3 RrC11657_p1 RrC11657_p2
RrC1165_p3 RrC1165_p4 RrC11666_p2 RrC11683_p1 RrC11696_p1 RrC116_p8 RrC11700_p3 RrC1170_p2 RrC1170_p5 RrC11718_p2 RrC1171_p1 RrC11748_p1 RrC1175_p1 RrC11775_p1 RrC11786_p1 RrC1178_p3 RrC11797_p1 RrC1179_p2 RrC1179_p5 RrC117_p3 RrC11823_p1 RrC1182_p7 RrC1183_p2 RrC11842_p3 RrC1186_p2
RrC1186_p4 RrC1187_p2 RrC1188_p1 RrC11892_p2 RrC1189_p1 RrC1192_p1 RrC1192_p3 RrC1192_p4 RrC11930_p1 RrC11931_p1 RrC11941_p2 RrC11947_p2 RrC1195_p1 RrC1197_p1 RrC1198_p1 RrC11999_p1 RrC11_p19 RrC11_p7 RrC11_p9 RrC12001_p1 RrC12003_p1 RrC12009_p2 RrC12019_p2 RrC12020_p2 RrC12039_p1
RrC1205_p1 RrC1205_p2 RrC12064_p1 RrC12067_p2 RrC12068_p2 RrC12091_p1 RrC120_p1 RrC120_p10 RrC12100_p1 RrC12115_p2 RrC12120_p1 RrC12120_p2 RrC12126_p1 RrC1212_p3 RrC12150_p2 RrC12154_p1 RrC12155_p2 RrC1215_p1 RrC1216_p1 RrC12186_p1 RrC12199_p1 RrC121_p5 RrC121_p7 RrC1220_p5 RrC12216_p1
RrC1223_p2 RrC12247_p1 RrC12248_p1 RrC12253_p1 RrC12263_p2 RrC1226_p4 RrC12271_p1 RrC12274_p1 RrC12283_p1 RrC12298_p2 RrC12299_p1 RrC1229_p2 RrC1229_p7 RrC12305_p1 RrC12308_p1 RrC1231_p2 RrC12329_p1 RrC1233_p3 RrC1233_p4 RrC1235_p3 RrC12361_p1 RrC12364_p1 RrC12365_p1 RrC12381_p1 RrC12390_p1
RrC12395_p2 RrC123_p1 RrC12436_p1 RrC1243_p3 RrC12442_p1 RrC12445_p1 RrC1244_p5 RrC12455_p1 RrC12459_p1 RrC1246_p3 RrC12481_p2 RrC12495_p1 RrC1249_p3 RrC12503_p1 RrC12510_p1 RrC12528_p1 RrC1254_p1 RrC12554_p2 RrC1255_p3 RrC12570_p1 RrC12572_p1 RrC12576_p2 RrC12592_p1 RrC12605_p1 RrC12614_p1
RrC1261_p3 RrC12629_p1 RrC1262_p3 RrC1263_p2 RrC1263_p4 RrC12645_p2 RrC1264_p2 RrC1264_p3 RrC12662_p2 RrC12685_p2 RrC1268_p3 RrC1269_p5 RrC126_p4 RrC126_p5 RrC1270_p2 RrC1272_p2 RrC1277_p1 RrC12792_p1 RrC1279_p2 RrC1279_p3 RrC1279_p4 RrC127_p10 RrC127_p11 RrC127_p3 RrC127_p6
RrC1280_p4 RrC12824_p1 RrC1283_p2 RrC1284_p2 RrC1285_p2 RrC12862_p2 RrC12876_p1 RrC1288_p3 RrC128_p10 RrC128_p6 RrC1290_p1 RrC12911_p1 RrC12914_p1 RrC12918_p1 RrC12928_p1 RrC12932_p2 RrC12947_p1 RrC12954_p1 RrC1296_p2 RrC12971_p1 RrC12982_p1 RrC12983_p1 RrC12988_p1 RrC1298_p1 RrC1299_p2
RrC129_p4 RrC12_p11 RrC12_p2 RrC13000_p1 RrC13001_p1 RrC13007_p1 RrC13008_p1 RrC13009_p1 RrC13029_p1 RrC1302_p2 RrC1302_p5 RrC13039_p1 RrC13064_p1 RrC13067_p1 RrC13069_p2 RrC1306_p3 RrC13074_p1 RrC1307_p1 RrC13085_p2 RrC1308_p4 RrC1309_p1 RrC1309_p4 RrC130_p10 RrC130_p2 RrC130_p7
RrC13100_p1 RrC13112_p1 RrC13116_p1 RrC13118_p1 RrC1311_p2 RrC1311_p3 RrC1312_p2 RrC1312_p3 RrC1312_p5 RrC13132_p2 RrC13132_p3 RrC1313_p5 RrC1314_p2 RrC13156_p1 RrC13163_p1 RrC13165_p2 RrC13169_p2 RrC1318_p2 RrC1318_p4 RrC1318_p6 RrC131_p7 RrC131_p9 RrC13207_p3 RrC13210_p1 RrC1321_p4
RrC13225_p2 RrC13227_p1 RrC13240_p1 RrC13252_p1 RrC1325_p2 RrC1326_p2 RrC1327_p1 RrC1327_p3 RrC1327_p4 RrC1328_p6 RrC13297_p1 RrC132_p8 RrC1332_p3 RrC1336_p1 RrC1336_p4 RrC1336_p6 RrC1339_p6 RrC133_p4 RrC13415_p1 RrC13416_p2 RrC13433_p1 RrC1344_p2 RrC13457_p1 RrC13475_p1 RrC1347_p2
RrC1347_p5 RrC13483_p1 RrC1349_p2 RrC1349_p4 RrC134_p1 RrC13508_p1 RrC13509_p3 RrC13519_p1 RrC1352_p3 RrC13532_p1 RrC13538_p2 RrC13540_p1 RrC13544_p1 RrC13547_p3 RrC1355_p3 RrC13563_p1 RrC1356_p7 RrC1358_p1 RrC1358_p2 RrC1358_p3 RrC1359_p5 RrC135_p1 RrC135_p2 RrC135_p4 RrC13605_p1
RrC13613_p1 RrC1362_p1 RrC1362_p3 RrC1362_p4 RrC13638_p1 RrC13655_p1 RrC1365_p5 RrC13675_p1 RrC1367_p3 RrC13690_p1 RrC136_p4 RrC1370_p2 RrC1371_p1 RrC1371_p3 RrC1372_p4 RrC13736_p1 RrC1373_p1 RrC1374_p1 RrC13751_p1 RrC13752_p1 RrC1375_p1 RrC1376_p5 RrC13779_p2 RrC13789_p1 RrC13797_p1
RrC1382_p1 RrC1382_p4 RrC1382_p5 RrC1383_p5 RrC13846_p1 RrC13852_p1 RrC13852_p2 RrC1385_p1 RrC1385_p2 RrC13862_p2 RrC13873_p1 RrC13874_p1 RrC1387_p1 RrC13892_p2 RrC1389_p1 RrC13900_p1 RrC13928_p1 RrC13936_p1 RrC13937_p1 RrC13959_p1 RrC1395_p4 RrC13960_p1 RrC13965_p1 RrC13979_p1 RrC13983_p1
RrC13987_p1 RrC139_p10 RrC139_p9 RrC13_p17 RrC13_p2 RrC13_p5 RrC14003_p1 RrC14011_p1 RrC1401_p1 RrC14020_p1 RrC1402_p5 RrC14045_p2 RrC1404_p1 RrC1406_p6 RrC14105_p1 RrC1410_p1 RrC14123_p1 RrC14125_p1 RrC14168_p2 RrC1416_p6 RrC14172_p1 RrC14181_p1 RrC14187_p1 RrC141_p10 RrC14212_p1
RrC14219_p2 RrC14226_p2 RrC14256_p1 RrC1425_p4 RrC14273_p2 RrC14285_p1 RrC1428_p5 RrC14292_p2 RrC14295_p1 RrC1429_p1 RrC14308_p1 RrC1432_p1 RrC1434_p1 RrC14351_p1 RrC14359_p1 RrC1437_p4 RrC1437_p6 RrC1438_p3 RrC14398_p1 RrC14420_p1 RrC1444_p2 RrC1445_p2 RrC144_p1 RrC144_p5 RrC14514_p1
RrC14515_p1 RrC14519_p1 RrC14534_p1 RrC14538_p1 RrC14553_p1 RrC1455_p3 RrC14566_p1 RrC14579_p1 RrC14600_p1 RrC14605_p2 RrC14619_p2 RrC1461_p1 RrC1461_p2 RrC1462_p2 RrC14643_p1 RrC14654_p1 RrC14676_p1 RrC14690_p1 RrC1469_p3 RrC146_p5 RrC14707_p1 RrC1470_p2 RrC1470_p4 RrC1471_p1 RrC14725_p1
RrC1472_p4 RrC1472_p5 RrC1473_p6 RrC14744_p1 RrC14749_p2 RrC14759_p1 RrC14764_p1 RrC14776_p1 RrC1477_p3 RrC14808_p2 RrC1481_p2 RrC14827_p1 RrC1482_p1 RrC1482_p4 RrC1484_p2 RrC1487_p2 RrC1487_p4 RrC14890_p1 RrC14903_p2 RrC14905_p1 RrC1490_p1 RrC1492_p1 RrC14943_p1 RrC14951_p1 RrC14958_p1
RrC14964_p1 RrC1496_p1 RrC1496_p3 RrC1496_p6 RrC1497_p6 RrC14982_p1 RrC14985_p1 RrC1498_p2 RrC1498_p3 RrC149_p2 RrC149_p3 RrC14_p12 RrC14_p14 RrC14_p16 RrC14_p5 RrC15006_p1 RrC15021_p1 RrC15034_p1 RrC15037_p1 RrC1503_p2 RrC1504_p1 RrC1504_p3 RrC1505_p1 RrC1505_p3 RrC1506_p1
RrC15080_p1 RrC1508_p2 RrC1508_p5 RrC1510_p2 RrC15123_p1 RrC1512_p1 RrC1512_p4 RrC15135_p1 RrC1513_p3 RrC1513_p5 RrC15142_p1 RrC15151_p1 RrC15160_p1 RrC15168_p1 RrC1516_p7 RrC15188_p1 RrC1518_p5 RrC1518_p6 RrC151_p12 RrC1520_p2 RrC1520_p3 RrC15217_p1 RrC1521_p4 RrC15220_p1 RrC15237_p1
RrC15250_p1 RrC15257_p2 RrC1525_p6 RrC1526_p2 RrC15274_p1 RrC1529_p5 RrC152_p3 RrC152_p5 RrC1530_p2 RrC1530_p3 RrC1533_p1 RrC15348_p1 RrC15355_p1 RrC15355_p2 RrC1535_p2 RrC15365_p1 RrC15385_p1 RrC15392_p1 RrC1539_p2 RrC1539_p4 RrC1541_p6 RrC1542_p2 RrC1543_p6 RrC1544_p3 RrC1544_p6
RrC15455_p1 RrC1545_p6 RrC1545_p7 RrC15496_p1 RrC1549_p1 RrC154_p10 RrC154_p4 RrC15504_p1 RrC1550_p1 RrC15514_p1 RrC1551_p4 RrC1552_p3 RrC1553_p4 RrC1553_p5 RrC15563_p1 RrC15589_p1 RrC15589_p2 RrC1559_p2 RrC155_p1 RrC1561_p2 RrC15650_p1 RrC1565_p2 RrC15669_p2 RrC15670_p1 RrC1568_p1
RrC1568_p2 RrC1568_p3 RrC15691_p1 RrC15695_p1 RrC156_p10 RrC15720_p1 RrC15725_p1 RrC15733_p1 RrC15764_p1 RrC15766_p1 RrC15768_p1 RrC15787_p1 RrC157_p1 RrC157_p12 RrC157_p3 RrC1584_p4 RrC1585_p3 RrC15866_p1 RrC1588_p3 RrC1589_p4 RrC15911_p1 RrC1592_p1 RrC15937_p1 RrC15948_p1 RrC15949_p1
RrC1596_p2 RrC15978_p1 RrC15980_p1 RrC15989_p2 RrC15994_p1 RrC159_p4 RrC16027_p1 RrC1602_p3 RrC16048_p1 RrC1605_p1 RrC1606_p1 RrC16079_p1 RrC1607_p4 RrC16090_p1 RrC160_p6 RrC1611_p1 RrC16149_p1 RrC1615_p4 RrC1616_p3 RrC1617_p4 RrC16192_p1 RrC1622_p3 RrC16238_p1 RrC1623_p2 RrC16258_p1
RrC1625_p2 RrC16263_p1 RrC16275_p1 RrC162_p2 RrC16331_p2 RrC1633_p2 RrC16341_p2 RrC16354_p2 RrC1635_p3 RrC1636_p3 RrC16375_p1 RrC16389_p2 RrC16390_p1 RrC16395_p1 RrC16406_p1 RrC16414_p1 RrC1642_p3 RrC16456_p1 RrC1645_p5 RrC16469_p1 RrC1647_p2 RrC16491_p2 RrC164_p4 RrC164_p6 RrC164_p9
RrC16516_p1 RrC16519_p2 RrC16522_p1 RrC16522_p2 RrC16523_p1 RrC1652_p5 RrC1653_p3 RrC1654_p3 RrC16560_p1 RrC1656_p5 RrC16571_p1 RrC1659_p4 RrC165_p8 RrC1660_p3 RrC16610_p1 RrC16644_p1 RrC1664_p5 RrC1665_p2 RrC16662_p1 RrC1666_p1 RrC16672_p1 RrC1668_p2 RrC16698_p2 RrC166_p4 RrC166_p5
RrC166_p8 RrC16718_p1 RrC1672_p3 RrC16771_p1 RrC1678_p4 RrC16797_p1 RrC16801_p1 RrC16819_p1 RrC1681_p1 RrC16829_p1 RrC1682_p2 RrC1683_p1 RrC1683_p3 RrC168_p3 RrC16905_p1 RrC1690_p3 RrC1691_p4 RrC16931_p1 RrC16946_p1 RrC16947_p1 RrC1696_p3 RrC16978_p1 RrC16998_p1 RrC1699_p5 RrC169_p2
RrC16_p12 RrC16_p13 RrC16_p15 RrC16_p4 RrC17024_p1 RrC17028_p1 RrC17042_p1 RrC1704_p2 RrC17068_p1 RrC1706_p1 RrC17074_p1 RrC17078_p1 RrC1709_p1 RrC170_p12 RrC170_p5 RrC17101_p1 RrC1711_p6 RrC17139_p1 RrC17153_p1 RrC1716_p3 RrC1717_p7 RrC17181_p1 RrC17193_p1 RrC1719_p7 RrC171_p10
RrC171_p8 RrC17224_p1 RrC17225_p1 RrC1722_p2 RrC17246_p1 RrC17264_p1 RrC17271_p1 RrC17286_p1 RrC17293_p1 RrC172_p10 RrC172_p9 RrC17303_p1 RrC1730_p1 RrC1735_p1 RrC1736_p1 RrC1739_p5 RrC17432_p2 RrC1743_p2 RrC17456_p2 RrC1746_p2 RrC17472_p3 RrC17481_p1 RrC174_p10 RrC174_p11 RrC174_p9
RrC17508_p2 RrC17518_p2 RrC1752_p2 RrC17531_p1 RrC1753_p1 RrC1755_p3 RrC1755_p4 RrC1755_p5 RrC1756_p3 RrC17582_p2 RrC1758_p2 RrC17599_p1 RrC1760_p2 RrC1761_p3 RrC1765_p1 RrC17677_p1 RrC1767_p5 RrC17696_p1 RrC176_p11 RrC176_p7 RrC17708_p1 RrC17714_p2 RrC17719_p1 RrC17719_p2 RrC17727_p1
RrC1772_p1 RrC17737_p1 RrC17737_p2 RrC17745_p1 RrC1774_p5 RrC1777_p4 RrC1778_p1 RrC1779_p2 RrC177_p8 RrC17819_p1 RrC17836_p1 RrC1783_p2 RrC17854_p1 RrC17878_p2 RrC1789_p4 RrC1794_p2 RrC17961_p1 RrC17_p11 RrC17_p15 RrC1801_p2 RrC18044_p1 RrC18046_p1 RrC1809_p1 RrC180_p5 RrC1810_p2
RrC18118_p1 RrC1811_p2 RrC1811_p6 RrC18144_p1 RrC18157_p1 RrC1817_p1 RrC1817_p3 RrC18180_p1 RrC18196_p1 RrC18197_p1 RrC181_p5 RrC1820_p3 RrC18229_p2 RrC1822_p4 RrC1823_p3 RrC18245_p1 RrC18248_p1 RrC1824_p4 RrC1824_p5 RrC18258_p1 RrC18291_p1 RrC1832_p5 RrC1835_p1 RrC18366_p1 RrC1836_p3
RrC1839_p5 RrC183_p1 RrC1840_p2 RrC18424_p1 RrC1842_p5 RrC18432_p1 RrC1844_p5 RrC18465_p1 RrC1846_p1 RrC1849_p4 RrC184_p7 RrC1850_p2 RrC1853_p6 RrC18583_p1 RrC18595_p1 RrC1859_p2 RrC1860_p1 RrC18639_p1 RrC1868_p3 RrC1869_p5 RrC186_p1 RrC186_p4 RrC1870_p3 RrC18793_p1 RrC1881_p4
RrC1881_p5 RrC18827_p1 RrC1882_p1 RrC1882_p2 RrC1883_p5 RrC18848_p1 RrC1884_p5 RrC1885_p4 RrC18884_p1 RrC18887_p1 RrC1888_p3 RrC188_p1 RrC188_p3 RrC18900_p1 RrC18904_p1 RrC18911_p1 RrC18915_p1 RrC18927_p1 RrC1895_p2 RrC1897_p4 RrC18982_p1 RrC1899_p2 RrC19019_p1 RrC19026_p1 RrC1904_p4
RrC1904_p6 RrC19059_p1 RrC19063_p1 RrC19065_p1 RrC1906_p2 RrC19076_p1 RrC190_p1 RrC190_p5 RrC19104_p1 RrC1911_p1 RrC19138_p1 RrC19172_p2 RrC19195_p1 RrC1919_p4 RrC1921_p2 RrC1921_p3 RrC19223_p1 RrC1923_p4 RrC1924_p5 RrC19266_p1 RrC192_p3 RrC19316_p1 RrC19318_p1 RrC19324_p1 RrC1932_p3
RrC19334_p1 RrC19344_p1 RrC19349_p1 RrC19369_p1 RrC19372_p1 RrC1937_p4 RrC19406_p1 RrC19407_p1 RrC19417_p1 RrC19433_p1 RrC19445_p1 RrC19473_p1 RrC19484_p1 RrC194_p1 RrC194_p4 RrC1951_p3 RrC19533_p1 RrC1953_p1 RrC1954_p4 RrC19564_p1 RrC1956_p1 RrC19598_p1 RrC19599_p1 RrC1960_p1 RrC1962_p2
RrC19674_p1 RrC1970_p3 RrC1975_p1 RrC19776_p1 RrC1978_p1 RrC1979_p3 RrC1982_p2 RrC19834_p1 RrC1985_p7 RrC1987_p2 RrC198_p2 RrC198_p8 RrC1990_p1 RrC19914_p1 RrC1993_p1 RrC19992_p1 RrC1999_p3 RrC199_p13 RrC199_p14 RrC19_p4 RrC1_p13 RrC1_p7 RrC20013_p1 RrC20019_p1 RrC2003_p1
RrC20040_p1 RrC20065_p1 RrC20080_p1 RrC20083_p1 RrC2008_p3 RrC2008_p4 RrC2008_p6 RrC20103_p1 RrC20109_p1 RrC2011_p2 RrC2014_p4 RrC2015_p1 RrC2015_p3 RrC2019_p3 RrC201_p2 RrC20206_p1 RrC20217_p1 RrC2022_p4 RrC2024_p2 RrC20261_p1 RrC2027_p1 RrC2027_p2 RrC2027_p3 RrC20299_p1 RrC202_p1
RrC20301_p1 RrC2030_p4 RrC2031_p1 RrC2031_p2 RrC2031_p4 RrC20325_p1 RrC2033_p1 RrC20378_p1 RrC2037_p2 RrC20387_p1 RrC2038_p1 RrC20390_p1 RrC20397_p1 RrC2039_p4 RrC203_p3 RrC20416_p1 RrC20417_p1 RrC20418_p1 RrC2041_p2 RrC2043_p1 RrC20467_p2 RrC2049_p4 RrC204_p5 RrC2050_p1 RrC2051_p1
RrC20530_p1 RrC2053_p1 RrC20548_p1 RrC20549_p1 RrC2055_p2 RrC2058_p3 RrC20597_p1 RrC205_p3 RrC20603_p1 RrC20649_p1 RrC2064_p4 RrC20667_p1 RrC2066_p2 RrC20686_p1 RrC20692_p1 RrC206_p11 RrC206_p3 RrC2070_p1 RrC2070_p2 RrC2076_p3 RrC2080_p5 RrC20825_p1 RrC2084_p1 RrC2087_p4 RrC2095_p3
RrC20960_p1 RrC20973_p1 RrC209_p4 RrC209_p8 RrC20_p9 RrC21000_p1 RrC2100_p4 RrC21010_p1 RrC21035_p1 RrC21055_p1 RrC21065_p1 RrC2108_p2 RrC2111_p3 RrC21125_p1 RrC21126_p1 RrC21145_p1 RrC2115_p1 RrC2115_p2 RrC21162_p1 RrC2116_p3 RrC2116_p4 RrC2118_p3 RrC2120_p2 RrC2121_p2 RrC2121_p3
RrC2125_p2 RrC2126_p4 RrC2129_p1 RrC2129_p3 RrC2129_p5 RrC212_p2 RrC212_p4 RrC21305_p2 RrC21320_p1 RrC21359_p1 RrC21383_p2 RrC21389_p1 RrC213_p12 RrC21409_p1 RrC2143_p4 RrC21440_p1 RrC21467_p1 RrC21479_p1 RrC2149_p3 RrC21537_p1 RrC21538_p1 RrC2155_p1 RrC21564_p1 RrC21574_p1 RrC21584_p1
RrC2160_p2 RrC21610_p1 RrC21618_p1 RrC2161_p1 RrC2168_p4 RrC2169_p1 RrC2170_p4 RrC21718_p1 RrC21743_p1 RrC21753_p1 RrC21754_p1 RrC21780_p1 RrC21799_p1 RrC21817_p1 RrC2181_p7 RrC21822_p1 RrC21831_p2 RrC2187_p1 RrC2188_p5 RrC21944_p1 RrC21983_p1 RrC219_p3 RrC21_p4 RrC21_p7 RrC22010_p1
RrC22058_p1 RrC2209_p1 RrC22108_p1 RrC2211_p2 RrC2214_p1 RrC22178_p1 RrC2217_p4 RrC22195_p2 RrC22227_p1 RrC2223_p4 RrC22249_p1 RrC22249_p2 RrC2226_p2 RrC22293_p1 RrC222_p1 RrC222_p2 RrC222_p8 RrC2232_p1 RrC2233_p3 RrC22399_p1 RrC2239_p2 RrC22422_p1 RrC2243_p1 RrC22440_p1 RrC22443_p1
RrC2244_p1 RrC22450_p1 RrC224_p2 RrC224_p5 RrC2250_p2 RrC22534_p1 RrC22543_p1 RrC2254_p7 RrC22570_p1 RrC2260_p3 RrC2260_p4 RrC22628_p1 RrC22629_p1 RrC2262_p1 RrC2262_p2 RrC22638_p1 RrC22675_p2 RrC22676_p1 RrC22682_p1 RrC22684_p1 RrC2268_p2 RrC226_p2 RrC2270_p1 RrC2271_p1 RrC2272_p1
RrC2275_p2 RrC22809_p1 RrC2281_p1 RrC2281_p2 RrC2281_p3 RrC22884_p1 RrC22895_p1 RrC22927_p1 RrC2294_p1 RrC2299_p2 RrC229_p10 RrC229_p3 RrC22_p10 RrC2300_p2 RrC2300_p4 RrC23019_p1 RrC2302_p2 RrC2302_p4 RrC2305_p4 RrC23066_p1 RrC23068_p1 RrC2306_p2 RrC23081_p1 RrC2308_p3 RrC230_p2
RrC2315_p1 RrC2315_p3 RrC231_p3 RrC23216_p1 RrC2322_p1 RrC23284_p1 RrC2328_p1 RrC232_p4 RrC232_p5 RrC23312_p1 RrC2331_p1 RrC23331_p1 RrC2333_p4 RrC23348_p1 RrC2334_p1 RrC2334_p3 RrC23396_p1 RrC233_p4 RrC233_p5 RrC23434_p1 RrC23437_p2 RrC23439_p2 RrC2348_p3 RrC234_p1 RrC234_p5
RrC234_p7 RrC23506_p1 RrC2350_p2 RrC23518_p1 RrC235_p6 RrC2360_p3 RrC2361_p3 RrC23655_p1 RrC2365_p2 RrC2366_p3 RrC23682_p1 RrC23687_p1 RrC2368_p1 RrC2368_p2 RrC23696_p1 RrC23699_p2 RrC2369_p4 RrC236_p4 RrC2371_p3 RrC2375_p2 RrC23764_p1 RrC23766_p1 RrC2377_p3 RrC23785_p1 RrC2378_p4
RrC23799_p1 RrC23820_p1 RrC2382_p3 RrC23841_p1 RrC23850_p1 RrC23859_p1 RrC23865_p1 RrC23867_p1 RrC2386_p1 RrC23883_p1 RrC2392_p3 RrC23958_p1 RrC2395_p4 RrC2397_p1 RrC23_p12 RrC23_p4 RrC2400_p2 RrC2402_p1 RrC24059_p1 RrC24099_p1 RrC2409_p4 RrC240_p6 RrC24137_p1 RrC2413_p2 RrC2413_p4
RrC2414_p1 RrC24157_p1 RrC24176_p1 RrC24199_p1 RrC241_p8 RrC24212_p1 RrC24215_p1 RrC242_p1 RrC2430_p1 RrC243_p1 RrC24435_p1 RrC2447_p2 RrC2449_p3 RrC2451_p7 RrC24560_p1 RrC2456_p4 RrC2458_p6 RrC245_p5 RrC2460_p2 RrC2465_p2 RrC2466_p1 RrC2467_p3 RrC24682_p1 RrC247_p3 RrC2480_p5
RrC2482_p5 RrC2483_p2 RrC2483_p3 RrC2484_p4 RrC2484_p5 RrC2488_p2 RrC2492_p1 RrC2492_p2 RrC2495_p1 RrC24977_p1 RrC2497_p2 RrC2498_p1 RrC24994_p1 RrC249_p3 RrC24_p1 RrC24_p4 RrC2502_p3 RrC2503_p1 RrC2504_p1 RrC2507_p1 RrC2508_p1 RrC250_p1 RrC2510_p3 RrC2510_p4 RrC2511_p1
RrC2513_p2 RrC25143_p1 RrC2514_p2 RrC2515_p2 RrC2517_p4 RrC2518_p2 RrC25194_p1 RrC2519_p1 RrC2520_p2 RrC25226_p1 RrC25238_p2 RrC25244_p1 RrC252_p5 RrC25318_p1 RrC2531_p1 RrC2531_p6 RrC25341_p1 RrC2539_p3 RrC25447_p2 RrC25508_p1 RrC2550_p3 RrC25516_p1 RrC2552_p2 RrC2554_p1 RrC2555_p1
RrC25561_p1 RrC2557_p3 RrC2559_p1 RrC255_p3 RrC2560_p1 RrC2560_p3 RrC2562_p3 RrC25669_p1 RrC2566_p3 RrC2566_p5 RrC2567_p2 RrC25694_p1 RrC256_p6 RrC256_p7 RrC2570_p1 RrC2570_p3 RrC2577_p4 RrC257_p2 RrC257_p3 RrC2580_p4 RrC25826_p1 RrC25854_p1 RrC2587_p2 RrC2591_p4 RrC2595_p4
RrC25_p11 RrC25_p13 RrC26000_p1 RrC2601_p1 RrC2607_p1 RrC2608_p1 RrC260_p6 RrC26138_p1 RrC2618_p1 RrC261_p7 RrC2624_p3 RrC2624_p4 RrC2625_p3 RrC2627_p4 RrC2628_p1 RrC262_p2 RrC262_p6 RrC2632_p5 RrC26332_p1 RrC2633_p3 RrC2636_p2 RrC2639_p3 RrC2644_p4 RrC26450_p1 RrC26487_p1
RrC264_p4 RrC264_p5 RrC264_p7 RrC26500_p1 RrC2653_p2 RrC2654_p1 RrC265_p2 RrC265_p5 RrC26604_p1 RrC2664_p1 RrC2665_p1 RrC2668_p4 RrC2674_p1 RrC2675_p1 RrC2679_p1 RrC267_p6 RrC2680_p1 RrC2685_p3 RrC26897_p1 RrC2691_p3 RrC26923_p1 RrC2694_p2 RrC2694_p3 RrC2694_p4 RrC2697_p4
RrC2697_p5 RrC269_p4 RrC269_p6 RrC26_p12 RrC2711_p3 RrC27131_p1 RrC27135_p1 RrC27142_p1 RrC2717_p1 RrC27194_p1 RrC27198_p1 RrC271_p1 RrC2727_p1 RrC272_p7 RrC2737_p2 RrC27394_p1 RrC27408_p1 RrC27421_p1 RrC2742_p1 RrC27434_p1 RrC2743_p1 RrC2743_p2 RrC2743_p3 RrC27450_p1 RrC2745_p2
RrC2746_p2 RrC27489_p1 RrC274_p4 RrC274_p6 RrC2750_p4 RrC2755_p4 RrC275_p8 RrC2761_p3 RrC2764_p1 RrC2764_p2 RrC27687_p1 RrC276_p3 RrC276_p4 RrC2771_p2 RrC2773_p4 RrC27768_p1 RrC27775_p1 RrC2779_p3 RrC277_p1 RrC277_p3 RrC27814_p1 RrC278_p3 RrC278_p5 RrC2793_p3 RrC2797_p4
RrC2799_p1 RrC27_p3 RrC28039_p1 RrC2804_p3 RrC2805_p1 RrC2806_p6 RrC280_p3 RrC2811_p6 RrC2814_p1 RrC2815_p1 RrC28167_p1 RrC2816_p4 RrC28192_p1 RrC2819_p4 RrC281_p5 RrC28224_p1 RrC28226_p1 RrC2822_p3 RrC2826_p1 RrC2827_p2 RrC282_p1 RrC2830_p3 RrC28373_p1 RrC2837_p1 RrC283_p8
RrC283_p9 RrC28413_p1 RrC28468_p1 RrC2846_p3 RrC284_p4 RrC2850_p2 RrC2851_p2 RrC2855_p1 RrC2856_p4 RrC2857_p4 RrC2858_p2 RrC2859_p3 RrC285_p6 RrC28623_p1 RrC28629_p1 RrC2862_p1 RrC2867_p5 RrC28718_p1 RrC28733_p1 RrC2874_p1 RrC2875_p3 RrC2875_p4 RrC28768_p1 RrC28796_p1 RrC2879_p1
